Organism: Zea mays Tzi8
Source: MaizeGDB_E2P2_Tzi8 E2P2 pathway table (computationally predicted pathway/genome database)

Steps:
1. L-aspartate + ATP => L-aspartyl-4-phosphate + ADP (EC 2.7.2.4)
   enzyme: aspartate kinase, encoded by Zm00042ab065960, Zm00042ab097200, Zm00042ab099850, Zm00042ab147000, Zm00042ab149530, Zm00042ab183830, Zm00042ab183840, Zm00042ab312790, Zm00042ab323990, Zm00042ab430610, Zm00042ab435970, Zm00042ab441030
2. L-aspartyl-4-phosphate + NADPH + H+ <=> L-aspartate 4-semialdehyde + phosphate + NADP+ (EC 1.2.1.11)
   enzyme: aspartate-semialdehyde dehydrogenase, encoded by Zm00042ab223750
3. pyruvate + L-aspartate 4-semialdehyde => (2S,4S)-4-hydroxy-2,3,4,5-tetrahydrodipicolinate + H2O + H+ (EC 4.3.3.7)
   enzyme: 4-hydroxy-tetrahydrodipicolinate synthase, encoded by Zm00042ab074450, Zm00042ab238940, Zm00042ab406970
4. (2S,4S)-4-hydroxy-2,3,4,5-tetrahydrodipicolinate + NAD(P)H + H+ => (S)-2,3,4,5-tetrahydrodipicolinate + NAD(P)+ + H2O (EC 1.17.1.8)
   enzyme: 4-hydroxy-tetrahydrodipicolinate reductase, encoded by Zm00042ab001380, Zm00042ab182220, Zm00042ab416810
5. (S)-2,3,4,5-tetrahydrodipicolinate + L-glutamate + H2O + H+ <=> L,L-diaminopimelate + 2-oxoglutarate (EC 2.6.1.83)
   enzyme: LL-diaminopimelate aminotransferase, encoded by Zm00042ab008770, Zm00042ab014630, Zm00042ab414680
6. L,L-diaminopimelate => meso-diaminopimelate (EC 5.1.1.7)
   enzyme: diaminopimelate epimerase, encoded by Zm00042ab029630, Zm00042ab140910, Zm00042ab429740
7. meso-diaminopimelate + H+ => L-lysine + CO2 (EC 4.1.1.20)
   enzyme: diaminopimelate decarboxylase, encoded by Zm00042ab169540, Zm00042ab426400

Genes (27): Zm00042ab065960, Zm00042ab097200, Zm00042ab099850, Zm00042ab147000, Zm00042ab149530, Zm00042ab183830, Zm00042ab183840, Zm00042ab312790, Zm00042ab323990, Zm00042ab430610, Zm00042ab435970, Zm00042ab441030, Zm00042ab223750, Zm00042ab074450, Zm00042ab238940, Zm00042ab406970, Zm00042ab001380, Zm00042ab182220, Zm00042ab416810, Zm00042ab008770, Zm00042ab014630, Zm00042ab414680, Zm00042ab029630, Zm00042ab140910, Zm00042ab429740, Zm00042ab169540, Zm00042ab426400

This is the pathway L-lysine biosynthesis VI

Identifier: PWY-5097
Pathway class: L-lysine Biosynthesis
Evidence in the reference record: computational

Summary (from the reference record of this pathway):
Lysine biosynthesis in plants was thought to be identical to the prokaryotic DAP (diaminopimelate) pathway that uses N-succinylated intermediates [PMID 15652176] (See L-lysine biosynthesis I in MetaCyc). However the Arabidopsis genome does not contain a tetrahydrodipicolinate succinylase homolog catalyzing reaction EC 2.3.1.117. Further more, the Arabidopsis homologs of N-succinyldiaminopimelate-aminotransferase and N-succinyl-L-diaminopimelate desuccinylase, catalyzing the consequent steps 2.6.1.17 and 3.5.1.18, respectively, are not likely to function in lysine biosynthesis[PMID 15652176]. It suggested that plants may synthesize lysine via an enzyme that by pass the three reactions by directly converting tetrahydrodipicolinate to L,L-diaminopimelate. An recent article by Hudson and colleagues [PMID 16361515] indeed demonstrated that Arabidopsis has an functional L,L-diaminopimelate aminotransferase that fulfills the catalytic activity. In addition, this enzymatic activity was detected in several other plant species including soybean, spinach, and moss (P. patens) [PMID 16361515]. The Arabidopsis enzyme catalyzes a reversible reaction. Although the forward reaction towards lysine biosynthesis is unfavorable, the enzyme was shown to be involved in lysine biosynthesis under physiological conditions by functional complementation of the E.coli lysine biosynthesis double mutant of dapD and dapE. The first committed enzyme of lysine biosynthesis, dihydrodipicolinate synthase, is feedback regulated by lysine[PMID 8000011]. Its catalyzed reaction is the rate-limiting step for lysine biosynthesis. L,L-diaminopimelate aminotransferase may impose another regulation point of lysine biosynthesis. Using maize cultured embryo cells, it was shown that the overall rate of lysine synthesis is in the same range of the forward reaction catalyzed by L,L-diaminopimelate aminotransferase [PMID 16361515]. Lysine biosynthesis occurs within chloroplasts. No evidence exists for extra plastidic location of the pathway [PMID 15652176]. General Background Several pathways have been recognized in bacteria, most algae, fungi and higher plants for the biosynthesis of lysine. They are divided into two groups - the diaminopimelate (DAP) pathways, and the L-2-aminoadipate (AAA) pathways. In the pathways that belong to the DAP group, lysine is produced from aspartate (along with methionine, threonine and isoleucine). All of these pathways share the upper segments, which include the four steps required for conversion of L-aspartate to (S)-2,3,4,5-tetrahydrodipicolinate. They also share the last step, which is the conversion of the intermediate meso-diaminopimelate (D,L-DAP, or meso-DAP) to lysine. However, these pathways differ in the routes leading from (S)-2,3,4,5-tetrahydrodipicolinate to meso-diaminopimelate. The four variations include: (I) the succinylase variant (see L-lysine biosynthesis I), which involves succinylated intermediates. In this route (S)-2,3,4,5-tetrahydrodipicolinate is coverted to meso-diaminopimelate in four enzymatic steps. (II) the acetylase variant (see L-lysine biosynthesis II), which involves acetylated intermediates. This route also involves four enzymatic steps for the conversion of (S)-2,3,4,5-tetrahydrodipicolinate to meso-diaminopimelate. (III) the dehydrogenase variant (see L-lysine biosynthesis III), in which (S)-2,3,4,5-tetrahydrodipicolinate is converted to meso-diaminopimelate in a single enzymatic step. (IV) the diaminopimelate-aminotransferase variant (see L-lysine biosynthesis VI), in which (S)-2,3,4,5-tetrahydrodipicolinate is converted to meso-diaminopimelate in two steps. (VI) the L,L-diaminopimelate aminotransferase variant (this pathway), in which (S)-2,3,4,5-tetrahydrodipicolinate is converted to L,L-diaminopimelate in a single step. In addition to lysine, the pathways in this group also produce meso-DAP, which is an important metabolite on its own (for example, as a constituent of bacterial cell wall peptidoglycan). The two other pathways belong to the L-2-aminoadipate group. They are found in organisms that have no requirement for meso-DAP, as it is not a component of their cell walls. These pathways also share the first segments, leading to the synthesis of the intermediate α-aminoadipate. However, in yeast and fungi, as well as Euglena, the pathway continues with the key enzyme α-aminoadipate reductase, leading to the intermediate saccharopine (see L-lysine biosynthesis IV), while in prokaryotes the pathway continues in a path similar to bacterial arginine biosynthesis (see L-lysine biosynthesis V). Most of the bacteria which have been investigated in detail appear to utilize only one of these pathways [PMID 1906065]. A few exceptions include Paenibacillus macerans, in which variants (II) and (III) seem to coexist, and Corynebacterium glutamicum, in which variant (I) and (III) coexist [PMID 1906065]. Lysine is one of the 10 essential amino acids that mammals are unable to synthesize, and must therefore acquire in their diets.
